A KEGG organism pathway
Organism: Oreochromis aureus (blue tilapia) (Eukaryotes > Animals > Fishes > other Teleostei)
Genes are placed on KEGG's reference pathway by orthology. The organism may not use every step.

Reaction sequence 1:
Step 1: Acetyl-CoA <=> Acetoacetyl-CoA. 2 Acetyl-CoA <=> CoA + Acetoacetyl-CoA (R00238, EC 2.3.1.9). Catalysed by acetyl-CoA C-acetyltransferase: acat2 (116310774), acat1 (116332803).
Step 2: Acetoacetyl-CoA + Acetyl-CoA => (S)-3-Hydroxy-3-methylglutaryl-CoA. (S)-3-Hydroxy-3-methylglutaryl-CoA + CoA <=> Acetyl-CoA + H2O + Acetoacetyl-CoA (R01978, EC 2.3.3.10). Catalysed by hydroxymethylglutaryl-CoA synthase: hmgcs1 (116319159).
Step 3: (S)-3-Hydroxy-3-methylglutaryl-CoA => (R)-Mevalonate. (R)-Mevalonate + CoA + 2 NADP+ <=> (S)-3-Hydroxy-3-methylglutaryl-CoA + 2 NADPH + 2 H+ (R02082, EC 1.1.1.34). Catalysed by hydroxymethylglutaryl-CoA reductase (NADPH): 116315906, hmgcra (116316679).
Step 4: (R)-Mevalonate => (R)-5-Phosphomevalonate. ATP + (R)-Mevalonate <=> ADP + (R)-5-Phosphomevalonate (R02245, EC 2.7.1.36). Catalysed by mevalonate kinase: mvk (116332455).
Step 5: (R)-5-Phosphomevalonate => (R)-5-Diphosphomevalonate. ATP + (R)-5-Phosphomevalonate <=> ADP + (R)-5-Diphosphomevalonate (R03245, EC 2.7.4.2). Catalysed by phosphomevalonate kinase: pmvk (116334900).
Step 6: (R)-5-Diphosphomevalonate => Isopentenyl diphosphate. ATP + (R)-5-Diphosphomevalonate <=> ADP + Orthophosphate + Isopentenyl diphosphate + CO2 (R01121, EC 4.1.1.33). Catalysed by diphosphomevalonate decarboxylase: mvda (116335779).
Step 7: Isopentenyl diphosphate <=> Dimethylallyl diphosphate (R01123, EC 5.3.3.2). Catalysed by isopentenyl-diphosphate Delta-isomerase: idi1 (116311292).

Reaction sequence 2:
Step 1: Dimethylallyl diphosphate + Isopentenyl diphosphate => Geranyl diphosphate. Dimethylallyl diphosphate + Isopentenyl diphosphate <=> Diphosphate + Geranyl diphosphate (R01658, EC 2.5.1.1). Catalysed by farnesyl diphosphate synthase: fdps (116315731); geranylgeranyl diphosphate synthase, type III: ggps1 (116318607).
Step 2: Geranyl diphosphate + Isopentenyl diphosphate => trans,trans-Farnesyl diphosphate. Geranyl diphosphate + Isopentenyl diphosphate <=> Diphosphate + trans,trans-Farnesyl diphosphate (R02003, EC 2.5.1.10). Catalysed by farnesyl diphosphate synthase: fdps; geranylgeranyl diphosphate synthase, type III: ggps1.
Step 3: trans,trans-Farnesyl diphosphate + Isopentenyl diphosphate => Geranylgeranyl diphosphate. trans,trans-Farnesyl diphosphate + Isopentenyl diphosphate <=> Diphosphate + Geranylgeranyl diphosphate (R02061, EC 2.5.1.29). Catalysed by geranylgeranyl diphosphate synthase, type III: ggps1.

Further reactions:
trans,trans-Farnesyl diphosphate => ditrans,polycis-Polyprenyl diphosphate. trans,trans-Farnesyl diphosphate + n Isopentenyl diphosphate <=> ditrans,polycis-Polyprenyl diphosphate + n Diphosphate (R05556, EC 2.5.1.87). Catalysed by ditrans,polycis-polyprenyl diphosphate synthase: dhdds (116320957); dehydrodolichyl diphosphate syntase complex subunit NUS1: nus1 (116321756).
trans,trans-Farnesyl diphosphate => all-trans-Decaprenyl diphosphate. trans,trans-Farnesyl diphosphate + 7 Isopentenyl diphosphate <=> all-trans-Decaprenyl diphosphate + 7 Diphosphate (R09249, EC 2.5.1.91). Catalysed by decaprenyl-diphosphate synthase subunit 1: pdss1 (116324990); decaprenyl-diphosphate synthase subunit 2: pdss2 (116325318).
trans,trans-Farnesyl diphosphate => S-Farnesyl protein. trans,trans-Farnesyl diphosphate + Protein-cysteine <=> S-Farnesyl protein + Diphosphate (R09844, EC 2.5.1.58). Catalysed by protein farnesyltransferase subunit beta: fntb (116312757); protein farnesyltransferase/geranylgeranyltransferase type-1 subunit alpha: fnta (116329444).
S-Farnesyl protein => Protein C-terminal S-farnesyl-L-cysteine. S-Farnesyl protein + H2O <=> Protein C-terminal S-farnesyl-L-cysteine + Peptide (R09845, EC 3.4.24.84). Catalysed by STE24 endopeptidase: zmpste24 (116334796); intramembrane prenyl-peptidase: rce1a (116310425), 116319717.
Protein C-terminal S-farnesyl-L-cysteine => Protein C-terminal S-farnesyl-L-cysteine methyl ester. S-Adenosyl-L-methionine + Protein C-terminal S-farnesyl-L-cysteine <=> S-Adenosyl-L-homocysteine + Protein C-terminal S-farnesyl-L-cysteine methyl ester (R04496, EC 2.1.1.100). Catalysed by protein-S-isoprenylcysteine O-methyltransferase: icmt (116330569).
Farnesylcysteine => 2-trans,6-trans-Farnesal. Farnesylcysteine + Oxygen + H2O <=> 2-trans,6-trans-Farnesal + L-Cysteine + Hydrogen peroxide (R09562, EC 1.8.3.5, 1.8.3.6). Catalysed by prenylcysteine oxidase / farnesylcysteine lyase: 116319707, pcyox1 (116322403).

This pathway is Terpenoid backbone biosynthesis - Oreochromis aureus (blue tilapia).
KEGG pathway oau00900
Class: Metabolism > Metabolism of terpenoids and polyketides

Modules complete in this genome:
C10-C20 isoprenoid biosynthesis, non-plant eukaryotes (M00367)
C5 isoprenoid biosynthesis, mevalonate pathway (M00095)
